AGORA2 Salmonella bongori serovar 66 z41 str SA19983605: Tryptophan metabolism
Organism: Salmonella bongori serovar 66 z41 str SA19983605
9 reactions and 9 genes.

1. Acetyl Coenzyme A C-Acetyltransferase, EC 2.3.1.9
   2 Acetyl-CoA ⇌ Acetoacetyl-CoA + CoA  (cytosol)
   Genes: (LFZ56_RS21265 or LFZ56_RS21305 or LFZ56_RS06800) or (LFZ56_RS21265 or LFZ56_RS06800 or LFZ56_RS21305 or LFZ56_RS04320)
   Rhea 21039; KEGG R00238; MetaNetX MNXR95194

2. anthranilate synthase, EC 4.1.3.27
   chorismate + L-glutamine → anthranilate + L-glutamate + H+ + Pyruvate  (cytosol)
   Genes: LFZ56_RS09970 and LFZ56_RS09965
   MetaNetX MNXR32743

3. anthranilate phosphoribosyltransferase, EC 2.4.2.18
   anthranilate + 5-Phospho-alpha-D-ribose 1-diphosphate → Diphosphate + N-(5-Phospho-D-ribosyl)anthranilate  (cytosol)
   Genes: LFZ56_RS09965
   MetaNetX MNXR68365

4. phosphoribosylanthranilate isomerase, EC 5.3.1.24
   N-(5-Phospho-D-ribosyl)anthranilate ⇌ 1-(2-Carboxyphenylamino)-1-deoxy-D-ribulose 5-phosphate  (cytosol)
   Genes: LFZ56_RS09960
   MetaNetX MNXR4422

5. indole-3-glycerol-phosphate synthase, EC 4.1.1.48
   1-(2-Carboxyphenylamino)-1-deoxy-D-ribulose 5-phosphate + H+ → C-(3-Indolyl)-glycerol 3-phosphate + CO2 + H2O  (cytosol)
   Genes: LFZ56_RS09960
   MetaNetX MNXR3091

6. tryptophan synthase (indoleglycerol phosphate), EC 4.2.1.20
   C-(3-Indolyl)-glycerol 3-phosphate + L-serine → Glyceraldehyde 3-phosphate + H2O + L-tryptophan  (cytosol)
   Genes: LFZ56_RS09950 and LFZ56_RS09955
   MetaNetX MNXR7565

7. (1S,2R)-1-C-(indol-3-yl)glycerol 3-phosphate, EC 4.2.1.20
   C-(3-Indolyl)-glycerol 3-phosphate ⇌ Glyceraldehyde 3-phosphate + Indole  (cytosol)
   Genes: LFZ56_RS09955 and LFZ56_RS09950
   MetaNetX MNXR9546

8. tryptophan synthase (indole), EC 4.2.1.122, 4.2.1.20
   Indole + L-serine → H2O + L-tryptophan  (cytosol)
   Genes: LFZ56_RS09955 and LFZ56_RS09950

9. anthranilate synthase 2, EC 4.1.3.27
   chorismate + Ammonium → anthranilate + H2O + H+ + Pyruvate  (cytosol)
   Genes: LFZ56_RS09970 and LFZ56_RS09965
   MetaNetX MNXR81688